A KEGG organism pathway
Organism: Chromohalobacter canadensis (Prokaryotes > Bacteria > other Gammaproteobacteria > Chromohalobacter)
Projected from a reference pathway through KEGG orthologs, so not all of it need apply to this organism.
Only part of this genome's gene assignments is listed here.

Reaction sequence 1:
1) Benzoate => (1R,6S)-1,6-Dihydroxycyclohexa-2,4-diene-1-carboxylate. Benzoate + NADH + H+ + Oxygen <=> (1R,6S)-1,6-Dihydroxycyclohexa-2,4-diene-1-carboxylate + NAD+ (R05621, EC 1.14.12.10). Catalysed by benzoate/toluate 1,2-dioxygenase subunit alpha: SR908_06650; benzoate/toluate 1,2-dioxygenase subunit beta: SR908_06610, benB (SR908_06645); benzoate/toluate 1,2-dioxygenase reductase component: benC (SR908_06605).
2) (1R,6S)-1,6-Dihydroxycyclohexa-2,4-diene-1-carboxylate => Catechol. (1R,6S)-1,6-Dihydroxycyclohexa-2,4-diene-1-carboxylate + NAD+ <=> Catechol + NADH + CO2 + H+ (R00813, EC 1.3.1.25). Catalysed by dihydroxycyclohexadiene carboxylate dehydrogenase: benD (SR908_06600).
3) New starting compound: Toluate => cis-1,2-Dihydroxy-4-methylcyclohexa-3,5-diene-1-carboxylate. Toluate + Oxygen + NADH + H+ <=> cis-1,2-Dihydroxy-4-methylcyclohexa-3,5-diene-1-carboxylate + NAD+ (R05290, EC 1.14.12.-). Catalysed by benzoate/toluate 1,2-dioxygenase subunit alpha: SR908_06650; benzoate/toluate 1,2-dioxygenase subunit beta: SR908_06610, benB; benzoate/toluate 1,2-dioxygenase reductase component: benC.
4) cis-1,2-Dihydroxy-4-methylcyclohexa-3,5-diene-1-carboxylate => 4-Methylcatechol. cis-1,2-Dihydroxy-4-methylcyclohexa-3,5-diene-1-carboxylate + NAD+ <=> 4-Methylcatechol + CO2 + NADH + H+ (R05292, EC 1.3.1.67). Catalysed by dihydroxycyclohexadiene carboxylate dehydrogenase: benD.
5) New starting compound: o-Toluate => 1,2-Dihydroxy-6-methylcyclohexa-3,5-dienecarboxylate. o-Toluate + Oxygen + NADH + H+ <=> 1,2-Dihydroxy-6-methylcyclohexa-3,5-dienecarboxylate + NAD+ (R05428, EC 1.14.12.-). Catalysed by benzoate/toluate 1,2-dioxygenase subunit alpha: SR908_06650; benzoate/toluate 1,2-dioxygenase subunit beta: SR908_06610, benB; benzoate/toluate 1,2-dioxygenase reductase component: benC.
6) 1,2-Dihydroxy-6-methylcyclohexa-3,5-dienecarboxylate => 2,3-Dihydroxytoluene. 1,2-Dihydroxy-6-methylcyclohexa-3,5-dienecarboxylate + NAD+ <=> 2,3-Dihydroxytoluene + NADH + CO2 + H+ (R05314, EC 1.3.1.68). Catalysed by dihydroxycyclohexadiene carboxylate dehydrogenase: benD.
7) New starting compound: m-Methylbenzoate => 1,6-Dihydroxy-5-methylcyclohexa-2,4-dienecarboxylate. m-Methylbenzoate + NADH + Oxygen + H+ <=> 1,6-Dihydroxy-5-methylcyclohexa-2,4-dienecarboxylate + NAD+ (R05665, EC 1.14.12.-). Catalysed by benzoate/toluate 1,2-dioxygenase subunit alpha: SR908_06650; benzoate/toluate 1,2-dioxygenase subunit beta: SR908_06610, benB; benzoate/toluate 1,2-dioxygenase reductase component: benC.
8) 1,6-Dihydroxy-5-methylcyclohexa-2,4-dienecarboxylate => 2,3-Dihydroxytoluene. 1,6-Dihydroxy-5-methylcyclohexa-2,4-dienecarboxylate + NAD+ <=> 2,3-Dihydroxytoluene + CO2 + NADH + H+ (R05309, EC 1.3.1.-). Catalysed by dihydroxycyclohexadiene carboxylate dehydrogenase: benD.

Further reactions:
- Toluate => cis-1,2-Dihydroxy-4-methylcyclohexa-3,5-diene-1-carboxylate. Toluate + Oxygen + NADPH + H+ <=> cis-1,2-Dihydroxy-4-methylcyclohexa-3,5-diene-1-carboxylate + NADP+ (R05291, EC 1.14.12.-). Catalysed by benzoate/toluate 1,2-dioxygenase subunit alpha: SR908_06650; benzoate/toluate 1,2-dioxygenase subunit beta: SR908_06610, benB; benzoate/toluate 1,2-dioxygenase reductase component: benC.
- cis-1,2-Dihydroxy-4-methylcyclohexa-3,5-diene-1-carboxylate => 4-Methylcatechol. cis-1,2-Dihydroxy-4-methylcyclohexa-3,5-diene-1-carboxylate + NADP+ <=> 4-Methylcatechol + CO2 + NADPH + H+ (R05293, EC 1.3.1.67). Catalysed by dihydroxycyclohexadiene carboxylate dehydrogenase: benD.

This pathway is Xylene degradation - Chromohalobacter canadensis.
KEGG pathway ccag00622
Class: Metabolism > Xenobiotics biodegradation and metabolism

Modules complete in this genome:
- Benzoate degradation, benzoate => catechol / methylbenzoate => methylcatechol (M00551)
